A KEGG organism pathway
Organism: Citrobacter amalonaticus Y19 (Prokaryotes > Bacteria > Enterobacteria > Citrobacter)
Genes are placed on KEGG's reference pathway by orthology. The organism may not use every step.

Reaction sequence 1 (genes listed for only part of it)
1) L-Aspartate => 4-Phospho-L-aspartate. ATP + L-Aspartate <=> ADP + 4-Phospho-L-aspartate (R00480, EC 2.7.2.4). Catalysed by aspartate kinase: F384_22215; bifunctional aspartokinase / homoserine dehydrogenase 1: thrA (F384_00005); bifunctional aspartokinase / homoserine dehydrogenase 2: metL (F384_21645).
2) 4-Phospho-L-aspartate => L-Aspartate 4-semialdehyde. L-Aspartate 4-semialdehyde + Orthophosphate + NADP+ <=> 4-Phospho-L-aspartate + NADPH + H+ (R02291, EC 1.2.1.11). Catalysed by aspartate-semialdehyde dehydrogenase: F384_18660.
3) L-Aspartate 4-semialdehyde <=> L-Homoserine. L-Homoserine + NAD+ <=> L-Aspartate 4-semialdehyde + NADH + H+ (R01773, EC 1.1.1.3). Catalysed by bifunctional aspartokinase / homoserine dehydrogenase 1: thrA; bifunctional aspartokinase / homoserine dehydrogenase 2: metL. Alternatively: L-Homoserine + NADP+ <=> L-Aspartate 4-semialdehyde + NADPH + H+ (R01775, EC 1.1.1.3). Catalysed by bifunctional aspartokinase / homoserine dehydrogenase 1: thrA; bifunctional aspartokinase / homoserine dehydrogenase 2: metL.
4) L-Homoserine <=> O-Succinyl-L-homoserine. Succinyl-CoA + L-Homoserine <=> CoA + O-Succinyl-L-homoserine (R01777, EC 2.3.1.46). Catalysed by homoserine O-succinyltransferase/O-acetyltransferase: F384_22070.
5) O-Succinyl-L-homoserine => L-Cystathionine. O-Succinyl-L-homoserine + L-Cysteine <=> L-Cystathionine + Succinate (R03260, EC 2.5.1.48). Catalysed by cystathionine gamma-synthase: F384_12945, F384_21640.
6) From the product of step 3: L-Homoserine => O-Phospho-L-homoserine. ATP + L-Homoserine <=> ADP + O-Phospho-L-homoserine (R01771, EC 2.7.1.39). Catalysed by homoserine kinase: F384_00010.
7) O-Phospho-L-homoserine => L-Cystathionine. Reaction R13363. No gene is listed for this step.
8) L-Cystathionine => L-Homocysteine. L-Cystathionine + H2O <=> L-Homocysteine + Ammonia + Pyruvate (R01286, EC 4.4.1.13). Catalysed by cysteine-S-conjugate beta-lyase: F384_16330, F384_25185; cysteine-S-conjugate beta-lyase: F384_08435, F384_06605.
9) L-Homocysteine => L-Methionine. 5-Methyltetrahydrofolate + L-Homocysteine <=> Tetrahydrofolate + L-Methionine (R00946, EC 2.1.1.13). Catalysed by 5-methyltetrahydrofolate--homocysteine methyltransferase: metH (F384_22095). Alternatively: 5-Methyltetrahydropteroyltri-L-glutamate + L-Homocysteine <=> Tetrahydropteroyltri-L-glutamate + L-Methionine (R04405, EC 2.1.1.14). Catalysed by 5-methyltetrahydropteroyltriglutamate--homocysteine methyltransferase: F384_20755.

Reaction sequence 2
1) L-Serine <=> O-Acetyl-L-serine. L-Serine + Acetyl-CoA <=> O-Acetyl-L-serine + CoA (R00586, EC 2.3.1.30). Catalysed by serine O-acetyltransferase: cysE (F384_19500).
2) O-Acetyl-L-serine + Hydrogen sulfide => L-Cysteine. O-Acetyl-L-serine + Hydrogen sulfide <=> L-Cysteine + Acetate (R00897, EC 2.5.1.47). Catalysed by cysteine synthase: F384_01980, F384_13410.

Reaction sequence 3 (genes listed for only part of it)
1) L-Methionine => S-Adenosyl-L-methionine. Orthophosphate + Diphosphate + S-Adenosyl-L-methionine <=> ATP + L-Methionine + H2O (R00177, EC 2.5.1.6). Catalysed by S-adenosylmethionine synthetase: F384_25910.
2) S-Adenosyl-L-methionine => S-Adenosyl-L-homocysteine. Reaction R10404. No gene is listed for this step.
3) S-Adenosyl-L-homocysteine => S-Ribosyl-L-homocysteine. S-Adenosyl-L-homocysteine + H2O <=> S-Ribosyl-L-homocysteine + Adenine (R00194, EC 3.2.2.9). Catalysed by adenosylhomocysteine nucleosidase: F384_00840.
4) S-Ribosyl-L-homocysteine => L-Homocysteine. S-Ribosyl-L-homocysteine <=> (S)-4,5-Dihydroxypentane-2,3-dione + L-Homocysteine (R01291, EC 4.4.1.21). Catalysed by S-ribosylhomocysteine lyase: F384_14625.
5) L-Homocysteine => L-Cystathionine. Reaction R10305. No gene is listed for this step.
6) L-Cystathionine <=> L-Cysteine. Reaction R01001. No gene is listed for this step.

Further reactions
- 5'-Methylthioadenosine => 5-Methylthio-D-ribose. 5'-Methylthioadenosine + H2O <=> Adenine + 5-Methylthio-D-ribose (R01401, EC 3.2.2.9). Catalysed by adenosylhomocysteine nucleosidase: F384_00840.
- 5'-Methylthioadenosine => S-Methyl-5-thio-D-ribose 1-phosphate. 5'-Methylthioadenosine + Orthophosphate <=> Adenine + S-Methyl-5-thio-D-ribose 1-phosphate (R01402, EC 2.4.2.28). Catalysed by purine-nucleoside/S-methyl-5'-thioadenosine phosphorylase / adenosine deaminase: F384_14225.
- 4-Methylthio-2-oxobutanoic acid => L-Methionine. 4-Methylthio-2-oxobutanoic acid + L-Glutamate <=> L-Methionine + 2-Oxoglutarate (R07396, EC 2.6.1.57). Catalysed by aromatic-amino-acid transaminase: F384_22355.
- S-Adenosyl-L-methionine => S-Adenosyl-L-homocysteine. S-Adenosyl-L-methionine + DNA cytosine <=> S-Adenosyl-L-homocysteine + 5-Methylcytosine in DNA (R04858, EC 2.1.1.37). Catalysed by DNA (cytosine-5)-methyltransferase 1: F384_09560, F384_16940.
- S-Adenosyl-L-methionine => N-Acyl-L-homoserine lactone + 5'-Methylthioadenosine. Acyl-[acyl-carrier protein] + S-Adenosyl-L-methionine <=> Acyl-carrier protein + 5'-Methylthioadenosine + N-Acyl-L-homoserine lactone (R08940, EC 2.3.1.184). Catalysed by acyl homoserine lactone synthase: F384_15575.
- L-Homoserine => O-Acetyl-L-homoserine. Acetyl-CoA + L-Homoserine <=> CoA + O-Acetyl-L-homoserine (R01776, EC 2.3.1.31). Catalysed by homoserine O-succinyltransferase/O-acetyltransferase: F384_22070.
- O-Acetyl-L-homoserine => L-Homocysteine. O-Acetyl-L-homoserine + Thiosulfate + Thioredoxin + H+ <=> L-Homocysteine + Sulfite + Thioredoxin disulfide + Acetate (R02026). Catalysed by cystathionine gamma-synthase: F384_12945, F384_21640.
- O-Acetyl-L-homoserine => L-Cystathionine. O-Acetyl-L-homoserine + L-Cysteine <=> L-Cystathionine + Acetate (R03217, EC 2.5.1.48). Catalysed by cystathionine gamma-synthase: F384_12945, F384_21640.
- O-Succinyl-L-homoserine => 2-Oxobutanoate. O-Succinyl-L-homoserine + H2O <=> 2-Oxobutanoate + Succinate + Ammonia (R00999, EC 2.5.1.48). Catalysed by cystathionine gamma-synthase: F384_12945, F384_21640.
- 2-Oxobutanoate <=> (S)-2-Aminobutanoate. (S)-2-Aminobutanoate + 2-Oxoglutarate <=> 2-Oxobutanoate + L-Glutamate (R10991, EC 2.6.1.42). Catalysed by branched-chain amino acid aminotransferase: F384_20490.
- (S)-2-Aminobutanoate => gamma-L-Glutamyl-L-2-aminobutyrate. ATP + L-Glutamate + (S)-2-Aminobutanoate <=> ADP + Orthophosphate + gamma-L-Glutamyl-L-2-aminobutyrate (R10993, EC 6.3.2.2). Catalysed by glutamate---cysteine ligase: F384_14630.
- gamma-L-Glutamyl-L-2-aminobutyrate => Ophthalmate. ATP + gamma-L-Glutamyl-L-2-aminobutyrate + Glycine <=> ADP + Orthophosphate + Ophthalmate (R10994, EC 6.3.2.3). Catalysed by glutathione synthase: F384_25885.
- O-Succinyl-L-homoserine => L-Homocysteine. O-Succinyl-L-homoserine + Hydrogen sulfide <=> L-Homocysteine + Succinate (R01288, EC 2.5.1.48). Catalysed by cystathionine gamma-synthase: F384_12945, F384_21640.
- L-Cysteine <=> Pyruvate. L-Cysteine + H2O <=> Hydrogen sulfide + Pyruvate + Ammonia (R00782, EC 4.4.1.13). Catalysed by cysteine-S-conjugate beta-lyase: F384_16330, F384_25185; cysteine-S-conjugate beta-lyase: F384_08435, F384_06605.
- 3-Sulfino-L-alanine => 3-Sulfinylpyruvate. 3-Sulfino-L-alanine + 2-Oxoglutarate <=> 3-Sulfinylpyruvate + L-Glutamate (R02619, EC 2.6.1.1). Catalysed by aspartate aminotransferase: F384_04460.
- Mercaptopyruvate => Pyruvate. Mercaptopyruvate + Thioredoxin <=> Hydrogen sulfide + Pyruvate + Thioredoxin disulfide (R03105, EC 2.8.1.2). Catalysed by thiosulfate/3-mercaptopyruvate sulfurtransferase: sseA (F384_13860).
- L-Cysteine <=> Mercaptopyruvate. L-Cysteine + 2-Oxoglutarate <=> Mercaptopyruvate + Glutamate (R00896, EC 2.6.1.1). Catalysed by aspartate aminotransferase: F384_04460.
- L-Cysteate <=> 3-Sulfopyruvate. L-Cysteate + 2-Oxoglutarate <=> 3-Sulfopyruvate + L-Glutamate (R02433, EC 2.6.1.1). Catalysed by aspartate aminotransferase: F384_04460.
- L-Cysteate => HSO3- + Pyruvate. L-Cysteate + H2O <=> Pyruvate + HSO3- + Ammonia (R07634, EC 4.4.1.25). Catalysed by L-cysteate sulfo-lyase: F384_24035.
- L-Cysteine <=> D-Cysteine (R00903, EC 5.1.1.10). Catalysed by amino-acid racemase: F384_15395; amino-acid racemase: F384_12735.
- D-Cysteine => Pyruvate. D-Cysteine + H2O <=> Hydrogen sulfide + Ammonia + Pyruvate (R01874, EC 4.4.1.15). Catalysed by D-cysteine desulfhydrase: F384_09385.
- L-Cystine => Thiocysteine. L-Cystine + H2O <=> Pyruvate + Ammonia + Thiocysteine (R02408, EC 4.4.1.13). Catalysed by cysteine-S-conjugate beta-lyase: F384_16330, F384_25185; cysteine-S-conjugate beta-lyase: F384_08435, F384_06605.
- L-Serine => Dehydroalanine. L-Serine <=> Dehydroalanine + H2O (R00590, EC 4.3.1.17). Catalysed by L-serine dehydratase: F384_17125, F384_08740, F384_15155.
- O-Phospho-L-serine <=> 3-Phosphonooxypyruvate. O-Phospho-L-serine + 2-Oxoglutarate <=> 3-Phosphonooxypyruvate + L-Glutamate (R04173, EC 2.6.1.52). Catalysed by phosphoserine aminotransferase: F384_04355.
- 3-Phosphonooxypyruvate <=> 3-Phospho-D-glycerate. 3-Phospho-D-glycerate + NAD+ <=> 3-Phosphonooxypyruvate + NADH + H+ (R01513, EC 1.1.1.95). Catalysed by D-3-phosphoglycerate dehydrogenase / 2-oxoglutarate reductase: F384_16040.
- O-Phospho-L-serine => L-Cysteine. O-Phospho-L-serine + Hydrogen sulfide <=> L-Cysteine + Orthophosphate (R07274, EC 2.5.1.47). Catalysed by cysteine synthase: F384_01980, F384_13410.
- O-Acetyl-L-serine => S-Sulfo-L-cysteine. O-Acetyl-L-serine + Thiosulfate <=> S-Sulfo-L-cysteine + Acetate (R03132, EC 2.5.1.144). Catalysed by S-sulfo-L-cysteine synthase (O-acetyl-L-serine-dependent): cysM (F384_13450).
- L-Methionine S-oxide => L-Methionine. L-Methionine + Thioredoxin disulfide + H2O <=> L-Methionine S-oxide + Thioredoxin (R02025, EC 1.8.4.14). Catalysed by L-methionine (R)-S-oxide reductase: F384_08835.
- (2R)-3-Sulfolactate <=> 3-Sulfopyruvate. (2R)-3-Sulfolactate + NAD+ <=> 3-Sulfopyruvate + NADH + H+ (R07136, EC 1.1.1.37). Catalysed by malate dehydrogenase: F384_17770.
- D-Cysteate + H2O <=> Pyruvate + HSO3- + Ammonia (R13759). Catalysed by L-cysteate sulfo-lyase: F384_24035.

Name of this pathway: Cysteine and methionine metabolism - Citrobacter amalonaticus Y19
KEGG pathway cama00270
Class: Metabolism > Amino acid metabolism

Cysteine and methionine are sulfur-containing amino acids. Cysteine is synthesized from serine through different pathways in different organism groups. In bacteria and plants, cysteine is converted from serine (via acetylserine) by transfer of hydrogen sulfide. In animals, methionine-derived homocysteine is used as sulfur source and its condensation product with serine (cystathionine) is converted to cysteine. Cysteine is metabolized to pyruvate in multiple routes. Methionine is an essential amino acid, which animals cannot synthesize. In bacteria and plants, methionine is synthesized from aspartate. S-Adenosylmethionine (SAM), synthesized from methionine and ATP, is a methyl group donor in many important transfer reactions including DNA methylation for regulation of gene expression. SAM may also be used to regenerate methionine in the methionine salvage pathway.

Modules complete in this genome
- Cysteine biosynthesis, serine => cysteine (M00021)
- Methionine biosynthesis, aspartate => homoserine => methionine (M00017)
